Pathway: Bacterial secretion system - Planctomicrobium stercoris
KEGG pathway pstc03070
Organism: Planctomicrobium stercoris (Prokaryotes > Bacteria > Planctomycetota > Planctomicrobium)
Genes are placed on KEGG's reference pathway by orthology. The organism may not use every step.
Only part of this genome's gene assignments is listed here.
Class: Environmental Information Processing > Membrane transport

[Genes]
gspG (SH661x_002370): general secretion pathway protein G [K02456]
